A KEGG organism pathway
Organism: Streptomyces moderatus (Prokaryotes > Bacteria > Actinomycetota > Streptomyces)
Projected from a reference pathway through KEGG orthologs, so not all of it need apply to this organism.
Only part of this genome's gene assignments is listed here.

[Reaction sequence 1 (genes listed for only part of it)]
1. GTP => Formamidopyrimidine nucleoside triphosphate. GTP + H2O <=> Formamidopyrimidine nucleoside triphosphate (R00428, EC 3.5.4.16). Catalysed by GTP cyclohydrolase IA: folE (POD33_12325).
2. Formamidopyrimidine nucleoside triphosphate => 2,5-Diaminopyrimidine nucleoside triphosphate. Formamidopyrimidine nucleoside triphosphate + H2O <=> 2,5-Diaminopyrimidine nucleoside triphosphate + Formate (R05046, EC 3.5.4.16). Catalysed by GTP cyclohydrolase IA: folE.
3. 2,5-Diaminopyrimidine nucleoside triphosphate <=> 2,5-Diamino-6-(5'-triphosphoryl-3',4'-trihydroxy-2'-oxopentyl)-amino-4-oxopyrimidine (R05048, EC 3.5.4.16). Catalysed by GTP cyclohydrolase IA: folE.
4. 2,5-Diamino-6-(5'-triphosphoryl-3',4'-trihydroxy-2'-oxopentyl)-amino-4-oxopyrimidine => 7,8-Dihydroneopterin 3'-triphosphate. 7,8-Dihydroneopterin 3'-triphosphate + H2O <=> 2,5-Diamino-6-(5'-triphosphoryl-3',4'-trihydroxy-2'-oxopentyl)-amino-4-oxopyrimidine (R04639, EC 3.5.4.16). Catalysed by GTP cyclohydrolase IA: folE.
5. 7,8-Dihydroneopterin 3'-triphosphate => Dihydroneopterin phosphate. Reaction R04638.
6. Dihydroneopterin phosphate => 7,8-Dihydroneopterin. Reaction R04621.
Alternative to steps 5-6: 7,8-Dihydroneopterin 3'-triphosphate => 7,8-Dihydroneopterin. 7,8-Dihydroneopterin 3'-triphosphate + 3 H2O <=> 7,8-Dihydroneopterin + 3 Orthophosphate (R04620, EC 3.1.3.1). Catalysed by alkaline phosphatase D: POD33_02020.
7. 7,8-Dihydroneopterin => 6-(Hydroxymethyl)-7,8-dihydropterin. 7,8-Dihydroneopterin <=> Glycolaldehyde + 6-(Hydroxymethyl)-7,8-dihydropterin (R03504, EC 4.1.2.25). Catalysed by 7,8-dihydroneopterin aldolase/epimerase/oxygenase: folB (POD33_12345).
8. 6-(Hydroxymethyl)-7,8-dihydropterin => 6-Hydroxymethyl-7,8-dihydropterin diphosphate. ATP + 6-(Hydroxymethyl)-7,8-dihydropterin <=> AMP + 6-Hydroxymethyl-7,8-dihydropterin diphosphate (R03503, EC 2.7.6.3). Catalysed by 2-amino-4-hydroxy-6-hydroxymethyldihydropteridine diphosphokinase: folK (POD33_12340).
9. From the product of step 7: 6-(Hydroxymethyl)-7,8-dihydropterin => Dihydropteroate. 6-(Hydroxymethyl)-7,8-dihydropterin + 4-Aminobenzoate <=> Dihydropteroate + H2O (R03066, EC 2.5.1.15). Catalysed by dihydropteroate synthase: folP (POD33_12355).
10. From the product of step 8: 6-Hydroxymethyl-7,8-dihydropterin diphosphate => Dihydropteroate. 6-Hydroxymethyl-7,8-dihydropterin diphosphate + 4-Aminobenzoate <=> Diphosphate + Dihydropteroate (R03067, EC 2.5.1.15). Catalysed by dihydropteroate synthase: folP.
11. Dihydropteroate => Dihydrofolate. Reaction R02237.
12. Dihydrofolate <=> Tetrahydrofolate. Reaction R00936 or R00939.

[Reaction sequence 2 (genes listed for only part of it)]
1. GTP => (8S)-3',8-Cyclo-7,8-dihydroguanosine 5'-triphosphate. GTP + S-Adenosyl-L-methionine + Reduced acceptor <=> (8S)-3',8-Cyclo-7,8-dihydroguanosine 5'-triphosphate + 5'-Deoxyadenosine + L-Methionine + Acceptor (R09394, EC 4.1.99.22). Catalysed by GTP 3',8-cyclase: moaA (POD33_00295).
2. (8S)-3',8-Cyclo-7,8-dihydroguanosine 5'-triphosphate => Precursor Z. (8S)-3',8-Cyclo-7,8-dihydroguanosine 5'-triphosphate + H2O <=> Precursor Z + Diphosphate (R11372, EC 4.6.1.17). Catalysed by cyclic pyranopterin monophosphate synthase: moaC (POD33_14640).
3. Precursor Z => Molybdopterin. Precursor Z + 2 Thiocarboxy-[sulfur-carrier protein] <=> Molybdopterin + 2 Sulfur-carrier protein (R09395, EC 2.8.1.12). Catalysed by molybdopterin synthase catalytic subunit: POD33_19285.
4. Molybdopterin => Adenylated molybdopterin. Reaction R09726.
5. Adenylated molybdopterin => Molybdoenzyme molybdenum cofactor. Reaction R09735.

[Further reactions]
7,8-Dihydroneopterin => 7,8-Dihydroxanthopterin. 7,8-Dihydroneopterin + Oxygen <=> 7,8-Dihydroxanthopterin + Formate + Glycolaldehyde (R11037, EC 1.13.11.81). Catalysed by 7,8-dihydroneopterin aldolase/epimerase/oxygenase: folB.
7,8-Dihydroneopterin <=> 7,8-Dihydromonapterin (R11073, EC 5.1.99.8). Catalysed by 7,8-dihydroneopterin aldolase/epimerase/oxygenase: folB.

This pathway is Folate biosynthesis - Streptomyces moderatus.
KEGG pathway smod00790
Class: Metabolism > Metabolism of cofactors and vitamins
